# Oxidative phosphorylation - Pengzhenrongella sicca
KEGG pathway psic00190
Organism: Pengzhenrongella sicca (Prokaryotes > Bacteria > Actinomycetota > Pengzhenrongella)
Projected from a reference pathway through KEGG orthologs, so not all of it need apply to this organism.
Class: Metabolism > Energy metabolism

Reactions:
Succinate + Quinone => Fumarate + Hydroquinone. Quinone + Succinate <=> Hydroquinone + Fumarate (R02164, EC 1.3.5.1). Catalysed by succinate dehydrogenase flavoprotein subunit: J4E96_15905; succinate dehydrogenase iron-sulfur subunit: J4E96_15910; succinate dehydrogenase cytochrome b subunit: sdhC (J4E96_15895); succinate dehydrogenase membrane anchor subunit: J4E96_15900; succinate dehydrogenase flavoprotein subunit: frdA (J4E96_07790); succinate dehydrogenase iron-sulfur subunit: J4E96_07795; succinate dehydrogenase subunit C: J4E96_07800; succinate dehydrogenase subunit D: J4E96_07805.
Ubiquinone + NADH + H+ => Ubiquinol + NAD+. Ubiquinone + NADH + H+ + 4 H+ <=> Ubiquinol + NAD+ + 4 H+ (R11945, EC 7.1.1.2). Catalysed by NADH-quinone oxidoreductase subunit A: J4E96_17840; NADH-quinone oxidoreductase subunit B: J4E96_17835; NADH-quinone oxidoreductase subunit C: J4E96_17830; NADH-quinone oxidoreductase subunit D: J4E96_17825; NADH-quinone oxidoreductase subunit E: nuoE (J4E96_17820); NADH-quinone oxidoreductase subunit F: nuoF (J4E96_17815); NADH-quinone oxidoreductase subunit G: J4E96_17810; NADH-quinone oxidoreductase subunit H: nuoH (J4E96_17805); NADH-quinone oxidoreductase subunit I: nuoI (J4E96_17800); NADH-quinone oxidoreductase subunit J: J4E96_17795; NADH-quinone oxidoreductase subunit K: nuoK (J4E96_17790); NADH-quinone oxidoreductase subunit L: nuoL (J4E96_17785); NADH-quinone oxidoreductase subunit M: J4E96_17780; NADH-quinone oxidoreductase subunit N: nuoN (J4E96_17775).

Other genes on the map:
J4E96_16350: NAD(P)/FAD-dependent oxidoreductase [K03885; EC 1.6.5.9]
J4E96_13445: Rieske (2Fe-2S) protein [K03890; EC 7.1.1.8]
J4E96_13450: ubiquinol-cytochrome c reductase cytochrome b subunit [K03891; EC 7.1.1.8]
J4E96_13440: c-type cytochrome [K03889; EC 7.1.1.8]
J4E96_09585: heme o synthase [K02257; EC 2.5.1.141]
J4E96_13460: cytochrome c oxidase subunit 4 [K27109; EC 7.1.1.9]
J4E96_13435: heme-copper oxidase subunit III [K02276; EC 7.1.1.9]
ctaD (J4E96_13465): cytochrome c oxidase subunit I [K02274; EC 7.1.1.9]
coxB (J4E96_13470): cytochrome c oxidase subunit II [K02275; EC 7.1.1.9]
J4E96_07165: COX15/CtaA family protein [K02259; EC 1.17.99.9]
J4E96_07650: cytochrome ubiquinol oxidase subunit I [K00425; EC 7.1.1.7]
cydB (J4E96_07645): cytochrome d ubiquinol oxidase subunit II [K00426; EC 7.1.1.7]
J4E96_15600: F0F1 ATP synthase subunit alpha [K02111; EC 7.1.2.2, 7.2.2.1]
atpD (J4E96_15590): F0F1 ATP synthase subunit beta [K02112; EC 7.1.2.2, 7.2.2.1]
J4E96_15595: F0F1 ATP synthase subunit gamma [K02115]
J4E96_15605: F0F1 ATP synthase subunit delta [K02113]
J4E96_15585: F0F1 ATP synthase subunit epsilon [K02114]
atpB (J4E96_15620): F0F1 ATP synthase subunit A [K02108]
J4E96_15610: F0F1 ATP synthase subunit B [K02109]
atpE (J4E96_15615): ATP synthase F0 subunit C [K02110]
J4E96_01675: inorganic diphosphatase [K01507; EC 3.6.1.1]
J4E96_07830: inorganic diphosphatase [K01507; EC 3.6.1.1]
J4E96_01200: RNA degradosome polyphosphate kinase [K00937; EC 2.7.4.1]
ppk2 (J4E96_10860): polyphosphate kinase 2 [K22468; EC 2.7.4.34]

Modules complete in this genome:
Fumarate reductase, prokaryotes (M00150)
NADH:quinone oxidoreductase, prokaryotes (M00144)
Succinate dehydrogenase, prokaryotes (M00149)
Cytochrome bc1 complex respiratory unit (M00151)
Cytochrome c oxidase, prokaryotes (M00155)
F-type ATPase, prokaryotes and chloroplasts (M00157)
